MapMan bin: RNA biosynthesis > transcriptional regulation > transcription factor (ELF3)
Species: Solanum tuberosum
Database: MapMan bin assignment (PLAZA 5.0)
Identifier: 15.5.27
Parent bin: RNA biosynthesis > transcriptional regulation

Genes assigned to this bin (4):
LOC102581245, LOC102597046, LOC102601288, PGSC0003DMG400004837
